Rsa1.0_01508.1_g00002.1 targets
Raphanus sativus, PlantRegMap

Method: promoter motif matches that lie in conserved elements or pass the FunTFBS conservation filter

Targets with a functional binding site (FunTFBS) (15):
Rsa1.0_00119.1_g00030.1, Rsa1.0_00156.1_g00005.1, Rsa1.0_01633.1_g00003.1, Rsa1.0_00055.1_g00073.1, Rsa1.0_00516.1_g00012.1, Rsa1.0_01633.1_g00002.1, Rsa1.0_00419.1_g00022.1, Rsa1.0_00018.1_g00056.1, Rsa1.0_03418.1_g00004.1, Rsa1.0_00170.1_g00008.1, Rsa1.0_00568.1_g00009.1, Rsa1.0_00451.1_g00022.1, Rsa1.0_02527.1_g00002.1, Rsa1.0_00388.1_g00007.1, Rsa1.0_00286.1_g00004.1

Targets with a motif in a conserved element (85):
Rsa1.0_00016.1_g00089.1, Rsa1.0_00032.1_g00021.1, Rsa1.0_00046.1_g00031.1, Rsa1.0_00052.1_g00003.1, Rsa1.0_00055.1_g00051.1, Rsa1.0_00056.1_g00030.1, Rsa1.0_00060.1_g00032.1, Rsa1.0_00062.1_g00039.1, Rsa1.0_00065.1_g00061.1, Rsa1.0_00071.1_g00008.1, Rsa1.0_00101.1_g00011.1, Rsa1.0_00107.1_g00048.1, Rsa1.0_00128.1_g00053.1, Rsa1.0_00128.1_g00054.1, Rsa1.0_00131.1_g00063.1, Rsa1.0_00163.1_g00015.1, Rsa1.0_00165.1_g00004.1, Rsa1.0_00170.1_g00009.1, Rsa1.0_00179.1_g00059.1, Rsa1.0_00221.1_g00003.1, Rsa1.0_00224.1_g00010.1, Rsa1.0_00225.1_g00005.1, Rsa1.0_00234.1_g00001.1, Rsa1.0_00266.1_g00004.1, Rsa1.0_00293.1_g00015.1,
Rsa1.0_00385.1_g00014.1, Rsa1.0_00387.1_g00044.1, Rsa1.0_00411.1_g00015.1, Rsa1.0_00516.1_g00009.1, Rsa1.0_00530.1_g00003.1, Rsa1.0_00556.1_g00034.1, Rsa1.0_00576.1_g00026.1, Rsa1.0_00581.1_g00005.1, Rsa1.0_00582.1_g00018.1, Rsa1.0_00582.1_g00019.1, Rsa1.0_00734.1_g00012.1, Rsa1.0_00792.1_g00008.1, Rsa1.0_00860.1_g00006.1, Rsa1.0_00902.1_g00005.1, Rsa1.0_00915.1_g00014.1, Rsa1.0_00956.1_g00007.1, Rsa1.0_00990.1_g00004.1, Rsa1.0_00999.1_g00003.1, Rsa1.0_01004.1_g00002.1, Rsa1.0_01016.1_g00021.1, Rsa1.0_01082.1_g00001.1, Rsa1.0_01121.1_g00004.1, Rsa1.0_01121.1_g00005.1, Rsa1.0_01302.1_g00005.1, Rsa1.0_01638.1_g00005.1,
Rsa1.0_01647.1_g00009.1, Rsa1.0_01662.1_g00004.1, Rsa1.0_01749.1_g00008.1, Rsa1.0_01782.1_g00010.1, Rsa1.0_01947.1_g00001.1, Rsa1.0_02156.1_g00002.1, Rsa1.0_02283.1_g00001.1, Rsa1.0_02288.1_g00009.1, Rsa1.0_02375.1_g00005.1, Rsa1.0_02406.1_g00003.1, Rsa1.0_02428.1_g00001.1, Rsa1.0_02504.1_g00006.1, Rsa1.0_02588.1_g00008.1, Rsa1.0_02680.1_g00007.1, Rsa1.0_02723.1_g00003.1, Rsa1.0_02811.1_g00005.1, Rsa1.0_02935.1_g00002.1, Rsa1.0_03138.1_g00002.1, Rsa1.0_03321.1_g00005.1, Rsa1.0_03689.1_g00003.1, Rsa1.0_03695.1_g00004.1, Rsa1.0_03774.1_g00002.1, Rsa1.0_03849.1_g00003.1, Rsa1.0_04002.1_g00004.1, Rsa1.0_04062.1_g00002.1,
Rsa1.0_04085.1_g00001.1, Rsa1.0_04758.1_g00004.1, Rsa1.0_05006.1_g00002.1, Rsa1.0_05804.1_g00002.1, Rsa1.0_05943.1_g00002.1, Rsa1.0_06165.1_g00002.1, Rsa1.0_06165.1_g00003.1, Rsa1.0_06206.1_g00001.1, Rsa1.0_06532.1_g00001.1, Rsa1.0_06652.1_g00001.1
